Riboflavin biosynthesis in Smittium mucronatum

Class: Cofactor biosynthesis. Proteins placed by automatic annotation (unreviewed entries).

Sub-pathway: 2-hydroxy-3-oxobutyl phosphate from D-ribulose 5-phosphate
Step 1 of 1: 3,4-dihydroxy-2-butanone-4-phosphate synthase (EC 4.1.99.12). Genes: AYI68_g8 (A0A1R0H9L0)
  D-ribulose 5-phosphate = (2S)-2-hydroxy-3-oxobutyl phosphate + formate + H(+) [RHEA:18457]

Sub-pathway: riboflavin from 2-hydroxy-3-oxobutyl phosphate and 5-amino-6-(D-ribitylamino)uracil
Step 1 of 2: 6,7-dimethyl-8-ribityllumazine synthase (EC 2.5.1.78). Genes: AYI68_g8221 (A0A1R0GLI0)
  (2S)-2-hydroxy-3-oxobutyl phosphate + 5-amino-6-(D-ribitylamino)uracil = 6,7-dimethyl-8-(1-D-ribityl)lumazine + phosphate + 2 H2O + H(+) [RHEA:26152]
